# External stimuli response > toxic compounds > arsenic > glutathione-mediated detoxification

Organism: Marchantia polymorpha
Source: MapMan bin assignment (PLAZA 5.0)

External stimuli response > toxic compounds > arsenic > glutathione-mediated detoxification > phytochelatin synthase (PCS) (1):
- Mapoly0046s0028

Identifier: 26.7.2.3
Parent bin: External stimuli response > toxic compounds > arsenic
Child terms with annotated genes: External stimuli response > toxic compounds > arsenic > glutathione-mediated detoxification > phytochelatin synthase (PCS) (1)
